One subsystem of phaeogem Halopteris paniculata, a genome-scale metabolic model of Halopteris paniculata: 4 reactions and 16 genes.

1. RXN-17485
   2 H2O + 3,8-divinyl protochlorophyllide a + 2 a reduced ferredoxin [iron-sulfur] cluster + 2 ATP -> chlorophyllide a2 + 2 an oxidized ferredoxin [iron-sulfur] cluster + 2 ADP + 2 phosphate  (cytosol)
   Genes: (H_paniculata_contig66283_14503_1) or (H_paniculata_contig63163_14104_1) or (H_paniculata_contig45493_11418_1)

2. Mg-protoporphyrin IX magnesium-lyase
   ATP + protoporphyrin IX + Mg2+ + H2O -> 3 H+ + Mg-protoporphyrin + phosphate + ADP  (cytosol)
   Genes: (H_paniculata_contig2125_5570_1) or (H_paniculata_contig4190_10755_1) or (H_paniculata_contig46220_11549_1) or (H_paniculata_contig1883_4693_1) or (H_paniculata_contig8089_16099_1) or (H_paniculata_contig22362_5954_1) or (H_paniculata_contig46220_11549_1 and H_paniculata_contig22362_5954_1)

3. Uroporphyrinogen-III carboxy-lyase
   uroporphyrinogen-III + 4 H+ -> 4 CO2 + coproporphyrinogen III  (cytosol)
   Genes: (H_paniculata_contig12230_1422_1) or (H_paniculata_contig380_9966_1) or (H_paniculata_contig8483_16467_1) or (H_paniculata_contig7561_15547_1)

4. Coproporphyrinogen:oxygen oxidoreductase(decarboxylating)
   coproporphyrinogen III + dioxygen + 2 H+ -> protoporphyrinogen IX + 2 CO2 + 2 H2O  (cytosol)
   Genes: (H_paniculata_contig2397_6486_1) or (H_paniculata_contig11539_988_1) or (H_paniculata_contig19897_5081_1)

Subsystem: 3,8-divinyl-chlorophyllide a biosynthesis III (aerobic, light independent)